A KEGG organism pathway
Organism: Shigella dysenteriae 1617 (serotype 1) (Prokaryotes > Bacteria > Enterobacteria > Shigella)
Derived from the reference map by orthology, which does not show that the pathway is active here.

[Reactions]
- L-Methionine => S-Adenosyl-L-methionine. Orthophosphate + Diphosphate + S-Adenosyl-L-methionine <=> ATP + L-Methionine + H2O (R00177, EC 2.5.1.6). Catalysed by S-adenosylmethionine synthetase: Asd1617_04176.
- cis-beta-D-Glucosyl-2-hydroxycinnamate => cis-2-Hydroxycinnamate. cis-beta-D-Glucosyl-2-hydroxycinnamate + H2O <=> cis-2-Hydroxycinnamate + D-Glucose (R04998, EC 3.2.1.21). Catalysed by beta-glucosidase: Asd1617_02920.
- 3-Dehydroshikimate => 3,5-Dehydroshikimate. 3-Dehydroshikimate + NADP+ <=> 3,5-Dehydroshikimate + NADPH + H+ (R12885, EC 1.1.1.25). Catalysed by shikimate dehydrogenase: Asd1617_04576.

The pathway described above: Biosynthesis of various plant secondary metabolites - Shigella dysenteriae 1617 (serotype 1)
KEGG pathway sdz00999
Class: Metabolism > Biosynthesis of other secondary metabolites
